Lipid metabolism > phytosterol biosynthesis > phytosterol glycosylation
Ananas comosus, MapMan bin assignment (PLAZA 5.0)

Identifier: 5.5.3
Parent bin: Lipid metabolism > phytosterol biosynthesis
Child terms with annotated genes: Lipid metabolism > phytosterol biosynthesis > phytosterol glycosylation > UDP-glucose:sterol glucosyltransferase (2)

Lipid metabolism > phytosterol biosynthesis > phytosterol glycosylation > UDP-glucose:sterol glucosyltransferase (2):
- Aco024686
- Aco027432
